A KEGG organism pathway
Organism: Hydrogenimonas thermophila (Prokaryotes > Bacteria > Campylobacterota > Hydrogenimonas)
Projected from a reference pathway through KEGG orthologs, so not all of it need apply to this organism.

Reactions
* L-Tyrosine => L-Tyrosyl-tRNA(Tyr). ATP + L-Tyrosine + tRNA(Tyr) <=> AMP + Diphosphate + L-Tyrosyl-tRNA(Tyr) (R02918, EC 6.1.1.1). Catalysed by tyrosyl-tRNA synthetase: tyrS (RZR91_09275).
* L-Alanine => L-Alanyl-tRNA. ATP + L-Alanine + tRNA(Ala) <=> AMP + Diphosphate + L-Alanyl-tRNA (R03038, EC 6.1.1.7). Catalysed by alanyl-tRNA synthetase: alaS (RZR91_10775).
* L-Arginine => L-Arginyl-tRNA(Arg). ATP + L-Arginine + tRNA(Arg) <=> AMP + Diphosphate + L-Arginyl-tRNA(Arg) (R03646, EC 6.1.1.19). Catalysed by arginyl-tRNA synthetase: argS (RZR91_11205).
* L-Asparaginyl-tRNA(Asn) => L-Aspartyl-tRNA(Asn). L-Asparaginyl-tRNA(Asn) + L-Glutamate + Orthophosphate + ADP <=> L-Aspartyl-tRNA(Asn) + L-Glutamine + ATP + H2O (R04212, EC 6.3.5.6). Catalysed by aspartyl-tRNA(Asn)/glutamyl-tRNA(Gln) amidotransferase subunit A: gatA (RZR91_09910); aspartyl-tRNA(Asn)/glutamyl-tRNA(Gln) amidotransferase subunit B: gatB (RZR91_06315); aspartyl-tRNA(Asn)/glutamyl-tRNA(Gln) amidotransferase subunit C: gatC (RZR91_04995).
* L-Cysteine => L-Cysteinyl-tRNA(Cys). ATP + L-Cysteine + tRNA(Cys) <=> AMP + Diphosphate + L-Cysteinyl-tRNA(Cys) (R03650, EC 6.1.1.16). Catalysed by cysteinyl-tRNA synthetase: cysS (RZR91_06715).
* Glutaminyl-tRNA => L-Glutamyl-tRNA(Gln). Glutaminyl-tRNA + L-Glutamate + Orthophosphate + ADP <=> L-Glutamyl-tRNA(Gln) + L-Glutamine + ATP + H2O (R03905, EC 6.3.5.7). Catalysed by aspartyl-tRNA(Asn)/glutamyl-tRNA(Gln) amidotransferase subunit A: gatA; aspartyl-tRNA(Asn)/glutamyl-tRNA(Gln) amidotransferase subunit B: gatB; aspartyl-tRNA(Asn)/glutamyl-tRNA(Gln) amidotransferase subunit C: gatC.
* Glycine => Glycyl-tRNA(Gly). ATP + Glycine + tRNA(Gly) <=> AMP + Diphosphate + Glycyl-tRNA(Gly) (R03654, EC 6.1.1.14). Catalysed by glycyl-tRNA synthetase alpha chain: glyQ (RZR91_10550); glycyl-tRNA synthetase beta chain: glyS (RZR91_06730).
* L-Histidine => L-Histidyl-tRNA(His). ATP + L-Histidine + tRNA(His) <=> AMP + Diphosphate + L-Histidyl-tRNA(His) (R03655, EC 6.1.1.21). Catalysed by histidyl-tRNA synthetase: RZR91_00480, hisS (RZR91_06825).
* L-Isoleucine => L-Isoleucyl-tRNA(Ile). ATP + L-Isoleucine + tRNA(Ile) <=> AMP + Diphosphate + L-Isoleucyl-tRNA(Ile) (R03656, EC 6.1.1.5). Catalysed by isoleucyl-tRNA synthetase: ileS (RZR91_09915).
* L-Leucine => L-Leucyl-tRNA. ATP + L-Leucine + tRNA(Leu) <=> AMP + Diphosphate + L-Leucyl-tRNA (R03657, EC 6.1.1.4). Catalysed by leucyl-tRNA synthetase: leuS (RZR91_01800).
* L-Lysine => L-Lysyl-tRNA. ATP + L-Lysine + tRNA(Lys) <=> AMP + Diphosphate + L-Lysyl-tRNA (R03658, EC 6.1.1.6). Catalysed by lysyl-tRNA synthetase, class II: lysS (RZR91_04965).
* L-Methionine => L-Methionyl-tRNA. ATP + L-Methionine + tRNA(Met) <=> AMP + Diphosphate + L-Methionyl-tRNA (R03659, EC 6.1.1.10). Catalysed by methionyl-tRNA synthetase: metG (RZR91_09110).
* L-Methionyl-tRNA + 10-Formyltetrahydrofolate <=> Tetrahydrofolate + N-Formylmethionyl-tRNA (R03940, EC 2.1.2.9). Catalysed by methionyl-tRNA formyltransferase: fmt (RZR91_04680).
* L-Phenylalanine => L-Phenylalanyl-tRNA(Phe). ATP + L-Phenylalanine + tRNA(Phe) <=> AMP + Diphosphate + L-Phenylalanyl-tRNA(Phe) (R03660, EC 6.1.1.20). Catalysed by phenylalanyl-tRNA synthetase alpha chain: pheS (RZR91_09465); phenylalanyl-tRNA synthetase beta chain: pheT (RZR91_09460).
* L-Proline => L-Prolyl-tRNA(Pro). ATP + L-Proline + tRNA(Pro) <=> AMP + Diphosphate + L-Prolyl-tRNA(Pro) (R03661, EC 6.1.1.15). Catalysed by prolyl-tRNA synthetase: RZR91_06205.
* L-Serine => L-Seryl-tRNA(Ser). ATP + L-Serine + tRNA(Ser) <=> AMP + Diphosphate + L-Seryl-tRNA(Ser) (R03662, EC 6.1.1.11). Catalysed by seryl-tRNA synthetase: serS (RZR91_03220).
* L-Threonine => L-Threonyl-tRNA(Thr). ATP + L-Threonine + tRNA(Thr) <=> AMP + Diphosphate + L-Threonyl-tRNA(Thr) (R03663, EC 6.1.1.3). Catalysed by threonyl-tRNA synthetase: thrS (RZR91_12355).
* L-Tryptophan => L-Tryptophanyl-tRNA(Trp). ATP + L-Tryptophan + tRNA(Trp) <=> AMP + Diphosphate + L-Tryptophanyl-tRNA(Trp) (R03664, EC 6.1.1.2). Catalysed by tryptophanyl-tRNA synthetase: trpS (RZR91_03240).
* L-Valine => L-Valyl-tRNA(Val). ATP + L-Valine + tRNA(Val) <=> AMP + Diphosphate + L-Valyl-tRNA(Val) (R03665, EC 6.1.1.9). Catalysed by valyl-tRNA synthetase: RZR91_07440.
* L-Aspartate => L-Aspartyl-tRNA(Asp). tRNA(Asp) + L-Aspartate + ATP <=> L-Aspartyl-tRNA(Asp) + Diphosphate + AMP (R05577, EC 6.1.1.12). Catalysed by aspartyl-tRNA synthetase: aspS (RZR91_09230).
* L-Glutamate => L-Glutamyl-tRNA(Glu). tRNA(Glu) + L-Glutamate + ATP <=> L-Glutamyl-tRNA(Glu) + Diphosphate + AMP (R05578, EC 6.1.1.17). Catalysed by glutamyl-tRNA synthetase: gltX (RZR91_09075), gltX (RZR91_12720).
* L-Serine => L-Seryl-tRNA(Sec). ATP + L-Serine + tRNA(Sec) <=> AMP + Diphosphate + L-Seryl-tRNA(Sec) (R08218, EC 6.1.1.11). Catalysed by seryl-tRNA synthetase: serS.

Other genes on the map
* RZR91_00030: tRNA-Ala [K14218]
* RZR91_00145: tRNA-Ala [K14218]
* RZR91_01005: tRNA-Ala [K14218]
* RZR91_02235: tRNA-Ala [K14218]
* RZR91_09495: tRNA-Ala [K14218]
* RZR91_00965: tRNA-Arg [K14219]
* RZR91_10720: tRNA-Arg [K14219]
* RZR91_11955: tRNA-Arg [K14219]
* RZR91_11960: tRNA-Arg [K14219]
* RZR91_12025: tRNA-Asn [K14220]
* RZR91_09940: tRNA-Asp [K14221]
* RZR91_12425: tRNA-Asp [K14221]
* RZR91_00710: tRNA-Cys [K14222]
* RZR91_08155: tRNA-Gln [K14223]
* RZR91_01370: tRNA-Glu [K14224]
* RZR91_01375: tRNA-Glu [K14224]
* RZR91_09930: tRNA-Glu [K14224]
* RZR91_00700: tRNA-Gly [K14225]
* RZR91_00885: tRNA-Gly [K14225]
* RZR91_06800: tRNA-Gly [K14225]
* RZR91_11965: tRNA-His [K14226]
* RZR91_00140: tRNA-Ile [K14227]
* RZR91_01000: tRNA-Ile [K14227]
* RZR91_02230: tRNA-Ile [K14227]
* RZR91_09500: tRNA-Ile [K14227]
* RZR91_00705: tRNA-Leu [K14228]
* RZR91_03420: tRNA-Leu [K14228]
* RZR91_06795: tRNA-Leu [K14228]
* RZR91_09965: tRNA-Leu [K14228]
* RZR91_11950: tRNA-Leu [K14228]
* RZR91_09925: tRNA-Lys [K14229]
* RZR91_12430: tRNA-Lys [K14229]
* RZR91_04465: tRNA-Met [K14230]
* RZR91_08160: tRNA-Met [K14230]
* RZR91_09335: tRNA-Ile [K14230]
* RZR91_01650: tRNA-Phe [K14231]
* RZR91_11970: tRNA-Pro [K14232]
* RZR91_12825: tRNA-Pro [K14232]
* RZR91_00715: tRNA-Ser [K14233]
* RZR91_00720: tRNA-Ser [K14233]
* RZR91_02820: tRNA-Ser [K14233]
* RZR91_00875: tRNA-Thr [K14234]
* RZR91_00890: tRNA-Thr [K14234]
* RZR91_00905: tRNA-Trp [K14235]
* RZR91_00880: tRNA-Tyr [K14236]
* RZR91_09935: tRNA-Val [K14237]
* RZR91_12360: tRNA-Val [K14237]

Name of this pathway: Aminoacyl-tRNA biosynthesis - Hydrogenimonas thermophila
KEGG pathway htm00970
Class: Genetic Information Processing > Translation
